Organism: Mus musculus (translated from human by orthology)
Evidence: text mining, prediction, high-throughput screens or automatic expansion of pathway diagrams; not curated as such by hand

Text-mined or predicted regulation:
1. Rps6ka3 (Ribosomal protein S6 kinase alpha-3) acts on [this gene product] [NetworKIN; PMID 17570479]
2. Jun (Transcription factor Jun) induces transcription of [this gene product] [ExTRI; PMID 18572021]
3. Transcription factors without a cited paper, each regulates transcription of [this gene product]: Cebpa, Ctcf, Egr1, Mitf, Tfap2c [PAZAR, DoRothEA confidence D]; Hmgn3 [ReMap, DoRothEA confidence D]; Myc [RegNetwork, TRED, DoRothEA confidence D]
4. Phosphorylation at Ser25 by Prkcz [PhosphoNetworks]
5. Phosphorylation at Ser58 by Prkca [KEA; PMID 17570479]; Rps6ka3 [KEA; PMID 17570479]
6. Phosphorylation at Ser64 by Prkaca [PhosphoNetworks]
7. Phosphorylation at Tyr117 by Yes1 [PhosphoNetworks]
8. Phosphorylation at Thr168 by Riok1 [PhosphoNetworks]
9. Phosphorylation at Thr220 by Tbk1 [PhosphoNetworks]

Target: Ywhah
Identifier: P68510
Protein name: 14-3-3 protein eta